One subsystem of AGORA2 Lactobacillus helveticus H10, a genome-scale metabolic model of Lactobacillus helveticus H10, version 2.01: 10 reactions and 16 genes.
Reactions are grouped by the subsystem they have in other AGORA2 strains.

reaction | equation | compartment | EC | gene rule | PMID
5aizc decarboxylase | 5-amino-1-(5-phospho-D-ribosyl)imidazole-4-carboxylate + proton → 5-amino-1-(5-phospho-D-ribosyl)imidazole + Carbon dioxide | cytoplasm | 4.1.1.21 | (LBHH_RS02990 and LBHH_RS02985) or LBHH_RS02990 or LBHH_RS02985 | -
5-Hydroxyisourate amidohydrolase | 5-Hydroxyisourate + Water ⇌ 5-Hydroxy-2-oxo-4-ureido-2,5-dihydro-1H-imidazole-5-carboxylate + proton | cytoplasm | - | WP_014563344.1 or LBHH_RS03885 | -
2-oxo-4-hydroxy-4-carboxy-5-ureidoimidazoline decarboxylase | 5-Hydroxy-2-oxo-4-ureido-2,5-dihydro-1H-imidazole-5-carboxylate + proton → Allantoin + Carbon dioxide | cytoplasm | 4.1.1.97 | WP_014564161.1 | -
Adenosine Deaminase | Adenosine + Water + proton → Inosine + Ammonium | cytoplasm | 3.5.4.4 | WP_014564146.1 or LBHH_RS09025 | -
Purine-Nucleoside Phosphorylase (Inosine) | Inosine + hydrogenphosphate ⇌ Hypoxanthine + alpha-D-Ribose 1-phosphate | cytoplasm | 2.4.2.1, 2.4.2.15 | nadC | -
Purine-Nucleoside Phosphorylase (Guanosine) | Guanosine + hydrogenphosphate ⇌ Guanine + alpha-D-Ribose 1-phosphate | cytoplasm | 2.4.2.1, 2.4.2.15 | nadC | -
Guanine Deaminase | Guanine + Water + proton → Ammonium + Xanthine | cytoplasm | 3.5.4.3 | LBHH_RS09025 or WP_014564146.1 | -
xanthine phosphoribosyltransferase | 5-Phospho-alpha-D-ribose 1-diphosphate + Xanthine → Diphosphate + Xanthosine 5-phosphate | cytoplasm | 2.4.2.22, 2.4.2.8 | LBHH_RS07965 or LBHH_RS05315 or WP_014562961.1 or LBHH_RS01225 | -
adenosine hydrolase | Adenosine + Water → Adenine + D-ribose | cytoplasm | 3.2.2.8 | LBHH_RS08090 or LBHH_RS06635 | -
5-Nucleotidase (IMP) | Water + IMP → Inosine + hydrogenphosphate | cytoplasm | 3.1.3.5, 3.1.3.99 | LBHH_RS05400 or LBHH_RS03455 | -

Subsystem: Purine catabolism